Target: Trpm3
Organism: Mus musculus (translated from human by orthology)
Identifier: A0A494BAQ5

Regulation collected from pathway and interaction resources:
S100a1 acts on Trpm3 [CellTalkDB; PMID 22451665]
Signalling regulators without a cited paper, each acts on Trpm3: Atm [SPIKE]
Pax6 (Paired box protein Pax-6) represses transcription of Trpm3 [ExTRI, Pavlidis2021; PMID 23342162, 24623969]
Ar (Androgen receptor) regulates transcription of Trpm3 [HTRIdb; PMID 20610535]
Foxp3 (Forkhead box protein P3) regulates transcription of Trpm3 [HTRIdb; PMID 20554955]